UMP biosynthesis via salvage pathway in Kordia antarctica

Class: Pyrimidine metabolism. Proteins placed by automatic annotation (unreviewed entries).

Sub-pathway: UMP from uridine
Step 1 of 1: uridine/cytidine kinase (EC 2.7.1.48). Genes: udk (IMCC3317_44480, A0A7L4ZQP7)
  cytidine + ATP = CMP + ADP + H(+) [RHEA:24674]
  uridine + ATP = UMP + ADP + H(+) [RHEA:16825]
